One subsystem of AGORA2 Bacteroides ovatus ERR1204053, a genome-scale metabolic model of Bacteroides ovatus ERR1204053, version 2.01: 7 reactions and 4 genes.

1. L,L-diaminopimelate aminotransferase, EC 2.6.1.83
   LL-2,6-Diaminoheptanedioate + 2-Oxoglutarate <=> L-glutamate + H2O + H+ + 2,3,4,5-Tetrahydrodipicolinate  (cytosol)
   Genes: ERR1204053.contigs.RAST.CDS.4390

2. Dihydrodipicolinate reductase (NADPH), reversible, EC 1.3.1.26
   2,3-Dihydrodipicolinate + H+ + NADPH <=> NADP+ + 2,3,4,5-Tetrahydrodipicolinate  (cytosol)

3. diaminopimelate epimerase, EC 5.1.1.7
   LL-2,6-Diaminoheptanedioate <=> meso-2,6-Diaminoheptanedioate  (cytosol)
   Genes: ERR1204053.contigs.RAST.CDS.4391

4. diaminopimelate decarboxylase, EC 4.1.1.20
   meso-2,6-Diaminoheptanedioate + H+ => CO2 + L-lysine  (cytosol)
   Genes: ERR1204053.contigs.RAST.CDS.2304

5. Lysine 2,3-aminomutase (EC 5.4.3.2)
   L-lysine <=> (3S)-3,6-Diaminohexanoate  (cytosol)
   Genes: ERR1204053.contigs.RAST.CDS.605

6. dihydrodipicolinate synthase, EC 4.3.3.7
   L-Aspartate 4-semialdehyde + Pyruvate => 2,3-Dihydrodipicolinate + 2 H2O + H+  (cytosol)

7. L-2-Amino-6-oxopimelate conversion to 2,3,4,5-Tetrahydrodipicolinate (spontaneous)
   L-2-Amino-6-oxopimelate => H2O + H+ + 2,3,4,5-Tetrahydrodipicolinate  (cytosol)

Subsystem: Lysine metabolism